Organism: Limnoglobus roseus. Proteins placed by automatic annotation (unreviewed entries).

Member: glucose-1-phosphate adenylyltransferase (EC 2.7.7.27). Genes: glgC (PX52LOC_05996, A0A5C1ALU3)
  alpha-D-glucose 1-phosphate + ATP + H(+) = ADP-alpha-D-glucose + diphosphate [RHEA:12120]
Member: starch synthase (EC 2.4.1.21). Genes: glgA (PX52LOC_00407, A0A5C1A370)
  [(1->4)-alpha-D-glucosyl](n) + ADP-alpha-D-glucose = [(1->4)-alpha-D-glucosyl](n+1) + ADP + H(+) [RHEA:18189]
Other members. Genes: PX52LOC_02050 (A0A5C1A8W6), glgB (PX52LOC_07120, A0A5C1AS28)

Pathway: glycogen biosynthesis (glycan biosynthesis) in Limnoglobus roseus.
